Organism: Caenorhabditis elegans

## Function
Transports organic cations such as tetraethylammonium (TEA). Displays a broad substrate specificity.

Enzyme or complex: Solute carrier family 22 member 2 (Organic cation transporter 1, oct-1, UniProt O02270)